Protein biosynthesis > mRNA quality control > Exon Junction complex (EJC) > peripheral components > component RNPS1
Zoysia japonica ssp. nagirizaki, MapMan bin assignment (PLAZA 5.0)

Identifier: 17.3.1.2.1
Parent bin: Protein biosynthesis > mRNA quality control > Exon Junction complex (EJC) > peripheral components

Genes assigned to this bin (2):
- Zjn_sc00009.1.g00600.1.sm.mkhc
- Zjn_sc00034.1.g00700.1.am.mkhc
